# Pyruvate metabolism - Treponema medium
KEGG pathway tmed00620
Organism: Treponema medium (Prokaryotes > Bacteria > Spirochaetota > Treponema)
The steps and any description are KEGG's general ones. This genome's genes are matched to them by orthology.
Class: Metabolism > Carbohydrate metabolism

[Phosphate acetyltransferase-acetate kinase pathway, acetyl-CoA => acetate (module M00579, complete in this genome)]
1. Acetyl-CoA <=> Acetyl phosphate. Acetyl-CoA + Orthophosphate <=> CoA + Acetyl phosphate (R00230, EC 2.3.1.8). Catalysed by phosphate acetyltransferase: pta (DWB79_01905).
2. Acetyl phosphate <=> Acetate. ATP + Acetate <=> ADP + Acetyl phosphate (R00315, EC 2.7.2.1). Catalysed by acetate kinase: DWB79_00655.

[Further reactions]
  Pyruvate <=> Acetyl-CoA. 2 Reduced ferredoxin + Acetyl-CoA + CO2 + 2 H+ <=> 2 Oxidized ferredoxin + Pyruvate + CoA (R01196, EC 1.2.7.1). Catalysed by pyruvate-ferredoxin/flavodoxin oxidoreductase: nifJ (DWB79_01040).
  Pyruvate <=> Acetyl-CoA. Pyruvate + CoA + Oxidized flavodoxin <=> Acetyl-CoA + CO2 + Reduced flavodoxin (R10866, EC 1.2.8.1). Catalysed by pyruvate-ferredoxin/flavodoxin oxidoreductase: nifJ.
  Pyruvate <=> Phosphoenolpyruvate. ATP + Pyruvate + Orthophosphate <=> AMP + Phosphoenolpyruvate + Diphosphate (R00206, EC 2.7.9.1). Catalysed by pyruvate, orthophosphate dikinase: DWB79_07390, DWB79_08185.
  Phosphoenolpyruvate => Pyruvate. ATP + Pyruvate <=> ADP + Phosphoenolpyruvate (R00200, EC 2.7.1.40). Catalysed by pyruvate kinase: pyk (DWB79_01465).
  Acetyl phosphate => Acetate. Acetyl phosphate + H2O <=> Acetate + Orthophosphate (R00317, EC 3.6.1.7). Catalysed by acylphosphatase: DWB79_06285.
  Acetyl-CoA => Acetoacetyl-CoA. 2 Acetyl-CoA <=> CoA + Acetoacetyl-CoA (R00238, EC 2.3.1.9). Catalysed by acetyl-CoA C-acetyltransferase: DWB79_08210.
  (S)-Malate <=> Pyruvate. (S)-Malate + NAD+ <=> Pyruvate + CO2 + NADH + H+ (R00214, EC 1.1.1.38). Catalysed by malate dehydrogenase (oxaloacetate-decarboxylating): DWB79_02530.
  Acetyl-CoA => Malonyl-CoA. ATP + Acetyl-CoA + HCO3- <=> ADP + Orthophosphate + Malonyl-CoA (R00742, EC 6.4.1.2). Catalysed by acetyl-CoA carboxylase, biotin carboxylase subunit: DWB79_02370; acetyl-CoA carboxylase carboxyl transferase subunit alpha: DWB79_02380; acetyl-CoA carboxylase carboxyl transferase subunit beta: accD (DWB79_02375); acetyl-CoA carboxylase biotin carboxyl carrier protein: accB (DWB79_02365).
  (R)-Lactate <=> Pyruvate. (R)-Lactate + NAD+ <=> Pyruvate + NADH + H+ (R00704, EC 1.1.1.28). Catalysed by D-lactate dehydrogenase: DWB79_06870.
  Phosphoenolpyruvate => Pyruvate. Nucleoside triphosphate + Pyruvate <=> NDP + Phosphoenolpyruvate (R02320, EC 2.7.1.40). Catalysed by pyruvate kinase: pyk.
  Oxaloacetate <=> Phosphoenolpyruvate. GTP + Oxaloacetate <=> GDP + Phosphoenolpyruvate + CO2 (R00431, EC 4.1.1.32). Catalysed by phosphoenolpyruvate carboxykinase (GTP): DWB79_12015.
  Oxaloacetate <=> Phosphoenolpyruvate. ITP + Oxaloacetate <=> IDP + Phosphoenolpyruvate + CO2 (R00726, EC 4.1.1.32). Catalysed by phosphoenolpyruvate carboxykinase (GTP): DWB79_12015.
  Oxaloacetate => Pyruvate. Oxaloacetate + 2 Sodium cation <=> Pyruvate + CO2 + 2 Sodium cation (R12212, EC 7.2.4.2). Catalysed by oxaloacetate decarboxylase (Na+ extruding) subunit alpha: oadA (DWB79_04675); carboxybiotin decarboxylase: DWB79_07245.
  (S)-Malate <=> Fumarate. (S)-Malate <=> Fumarate + H2O (R01082, EC 4.2.1.2). Catalysed by fumarate hydratase, class I: DWB79_07105.
  (S)-Lactate <=> Pyruvate. (S)-Lactate + NAD+ <=> Pyruvate + NADH + H+ (R00703, EC 1.1.1.27). Catalysed by L-lactate dehydrogenase: DWB79_02540.
  Acetaldehyde <=> Acetate. Acetaldehyde + NAD+ + H2O <=> Acetate + NADH + H+ (R00710, EC 1.2.1.3). Catalysed by aldehyde dehydrogenase (NAD+): DWB79_00440.
  (R)-S-Lactoylglutathione => (R)-Lactate. (R)-S-Lactoylglutathione + H2O <=> Glutathione + (R)-Lactate (R01736, EC 3.1.2.6). Catalysed by hydroxyacylglutathione hydrolase: DWB79_04125, DWB79_07085, DWB79_09505.
  (R)-S-Lactoylglutathione <=> Methylglyoxal. (R)-S-Lactoylglutathione <=> Glutathione + Methylglyoxal (R02530, EC 4.4.1.5). Catalysed by lactoylglutathione lyase: DWB79_00945, DWB79_07715.

[Compounds on the reference map, across all species]
Pyruvate; Acetyl-CoA; Acetate; Oxaloacetate; Succinate; Formate; Thiamin diphosphate; Phosphoenolpyruvate; Malonyl-CoA; Acetaldehyde; Fumarate; (S)-Malate; (S)-Lactate; Acetyl phosphate; (R)-Lactate; Acetoacetyl-CoA; (S)-Lactaldehyde; Ethanol; Methylglyoxal; (R)-Lactaldehyde; (R)-2-Hydroxybutane-1,2,4-tricarboxylate; (R)-2-Ethylmalate; alpha-Isopropylmalate; Acetylenedicarboxylate; (R)-S-Lactoylglutathione; 2-Hydroxyethylenedicarboxylate; 2-(alpha-Hydroxyethyl)thiamine diphosphate; Acetyl adenylate; 2-Propylmalate; Enzyme N6-(lipoyl)lysine; Enzyme N6-(dihydrolipoyl)lysine; [Dihydrolipoyllysine-residue acetyltransferase] S-acetyldihydrolipoyllysine

[Modules complete in this genome]
  Phosphate acetyltransferase-acetate kinase pathway, acetyl-CoA => acetate (M00579)
  Pyruvate oxidation, pyruvate => acetyl-CoA (M00307)

[Related pathways]
  Glycolysis / Gluconeogenesis; Citrate cycle (TCA cycle); Fatty acid biosynthesis; Alanine, aspartate and glutamate metabolism; Glycine, serine and threonine metabolism; Lysine biosynthesis; Glyoxylate and dicarboxylate metabolism; Propanoate metabolism; Butanoate metabolism; Nicotinate and nicotinamide metabolism
